A KEGG organism pathway
Organism: Lysinibacillus varians (Prokaryotes > Bacteria > Bacilli > Lysinibacillus)
Genes are placed on KEGG's reference pathway by orthology. The organism may not use every step.

Reaction sequence 1
(1) Tetrahydrofolate <=> 5,10-Methylenetetrahydrofolate. 5,10-Methylenetetrahydrofolate + Glycine + H2O <=> Tetrahydrofolate + L-Serine (R00945, EC 2.1.2.1). Catalysed by glycine hydroxymethyltransferase: T479_02780.
(2) 5,10-Methylenetetrahydrofolate <=> 5,10-Methenyltetrahydrofolate. 5,10-Methylenetetrahydrofolate + NADP+ <=> 5,10-Methenyltetrahydrofolate + NADPH (R01220, EC 1.5.1.5). Catalysed by methylenetetrahydrofolate dehydrogenase (NADP+) / methenyltetrahydrofolate cyclohydrolase: T479_14245.
(3) 5,10-Methenyltetrahydrofolate <=> 10-Formyltetrahydrofolate. 5,10-Methenyltetrahydrofolate + H2O <=> 10-Formyltetrahydrofolate + H+ (R01655, EC 3.5.4.9). Catalysed by methylenetetrahydrofolate dehydrogenase (NADP+) / methenyltetrahydrofolate cyclohydrolase: T479_14245.
(4) 10-Formyltetrahydrofolate <=> Tetrahydrofolate. Tetrahydrofolate + Formate + ATP <=> ADP + Orthophosphate + 10-Formyltetrahydrofolate (R00943, EC 6.3.4.3). Catalysed by formate--tetrahydrofolate ligase: T479_08790.

Further reactions
5-Methyltetrahydrofolate <=> Tetrahydrofolate. 5-Methyltetrahydrofolate + L-Homocysteine <=> Tetrahydrofolate + L-Methionine (R00946, EC 2.1.1.13). Catalysed by 5-methyltetrahydrofolate--homocysteine methyltransferase: T479_21090; methionine synthase / methylenetetrahydrofolate reductase (NADH): T479_21095.
Tetrahydrofolate <=> 5,10-Methylenetetrahydrofolate. [Protein]-S8-aminomethyldihydrolipoyllysine + Tetrahydrofolate <=> Dihydrolipoylprotein + 5,10-Methylenetetrahydrofolate + Ammonia (R04125, EC 2.1.2.10). Catalysed by glycine cleavage system T protein (aminomethyltransferase): T479_14645.
5,10-Methylenetetrahydrofolate <=> Dihydrofolate. dUMP + 5,10-Methylenetetrahydrofolate <=> Dihydrofolate + dTMP (R02101, EC 2.1.1.45). Catalysed by thymidylate synthase: T479_11850.
Dihydrofolate <=> Tetrahydrofolate. Tetrahydrofolate + NAD+ <=> Dihydrofolate + NADH + H+ (R00936, EC 1.5.1.3). Catalysed by dihydrofolate reductase: T479_11760.
Dihydrofolate <=> Tetrahydrofolate. Tetrahydrofolate + NADP+ <=> Dihydrofolate + NADPH + H+ (R00939, EC 1.5.1.3). Catalysed by dihydrofolate reductase: T479_11760.
5,10-Methylenetetrahydrofolate => 5-Methyltetrahydrofolate. 5-Methyltetrahydrofolate + NAD+ <=> 5,10-Methylenetetrahydrofolate + NADH + H+ (R07168, EC 1.5.1.54). Catalysed by methionine synthase / methylenetetrahydrofolate reductase (NADH): T479_21095.
5,10-Methenyltetrahydrofolate => Folinic acid. Folinic acid <=> 5,10-Methenyltetrahydrofolate + H2O (R02300, EC 2.1.2.10). Catalysed by glycine cleavage system T protein (aminomethyltransferase): T479_14645.
Folinic acid => 5,10-Methenyltetrahydrofolate. ATP + Folinic acid + H+ <=> ADP + Orthophosphate + 5,10-Methenyltetrahydrofolate (R02301, EC 6.3.3.2). Catalysed by 5-formyltetrahydrofolate cyclo-ligase: T479_14725.
5,10-Methenyltetrahydrofolate => Tetrahydrofolate. 5'-Phosphoribosylglycinamide + 5,10-Methenyltetrahydrofolate + H2O <=> 5'-Phosphoribosyl-N-formylglycinamide + Tetrahydrofolate (R04326, EC 2.1.2.2). Catalysed by phosphoribosylglycinamide formyltransferase 1: T479_20890.
10-Formyltetrahydrofolate => Tetrahydrofolate. L-Methionyl-tRNA + 10-Formyltetrahydrofolate <=> Tetrahydrofolate + N-Formylmethionyl-tRNA (R03940, EC 2.1.2.9). Catalysed by methionyl-tRNA formyltransferase: T479_04775.
10-Formyltetrahydrofolate <=> Tetrahydrofolate. 10-Formyltetrahydrofolate + 5'-Phosphoribosylglycinamide <=> Tetrahydrofolate + 5'-Phosphoribosyl-N-formylglycinamide (R04325, EC 2.1.2.2). Catalysed by phosphoribosylglycinamide formyltransferase 1: T479_20890.
10-Formyltetrahydrofolate <=> Tetrahydrofolate. 10-Formyltetrahydrofolate + 1-(5'-Phosphoribosyl)-5-amino-4-imidazolecarboxamide <=> Tetrahydrofolate + 1-(5'-Phosphoribosyl)-5-formamido-4-imidazolecarboxamide (R04560, EC 2.1.2.3). Catalysed by phosphoribosylaminoimidazolecarboxamide formyltransferase / IMP cyclohydrolase: T479_20885.
Folate => Tetrahydrofolate. Tetrahydrofolate + 2 NAD+ <=> Folate + 2 NADH + 2 H+ (R00937, EC 1.5.1.3). Catalysed by dihydrofolate reductase: T479_11760.
Folate => Tetrahydrofolate. Tetrahydrofolate + 2 NADP+ <=> Folate + 2 NADPH + 2 H+ (R00940, EC 1.5.1.3). Catalysed by dihydrofolate reductase: T479_11760.
Folate <=> Dihydrofolate. Dihydrofolate + NAD+ <=> Folate + NADH + H+ (R02235, EC 1.5.1.3). Catalysed by dihydrofolate reductase: T479_11760.
Folate <=> Dihydrofolate. Dihydrofolate + NADP+ <=> Folate + NADPH + H+ (R02236, EC 1.5.1.3). Catalysed by dihydrofolate reductase: T479_11760.

This pathway is One carbon pool by folate - Lysinibacillus varians.
KEGG pathway lgy00670
Class: Metabolism > Metabolism of cofactors and vitamins

Modules complete in this genome
C1-unit interconversion, prokaryotes (M00140)
Glycine cleavage system (M00621)
